Organism: Medicago truncatula
Source: MapMan bin assignment (PLAZA 5.0)

Genes assigned to this bin (1):
- Medtr4g084910

MapMan bin: RNA processing > pre-mRNA splicing > U6-associated LSm accessory ribonucleoprotein complex > component LSm8
Identifier: 16.2.3.8
Parent bin: RNA processing > pre-mRNA splicing > U6-associated LSm accessory ribonucleoprotein complex
